EMBL GEMs Pseudodesulfovibrio piezophilus C1TLV30 type strain C1TLV30: NAD Metabolism
Organism: Pseudodesulfovibrio piezophilus C1TLV30 type strain C1TLV30
6 reactions and 3 genes.
The model file names no subsystems; reactions are grouped by the subsystem or pathway that their identifiers have in BiGG, VMH, KEGG or MetaCyc, so a group may be only a fragment of its pathway.

1. Nicotinate-mononucleotide adenylyltransferase (NADS2), EC 6.3.5.1
   ATP + Deamino-NAD+ + L-Glutamine + H2O -> AMP + L-Glutamate + H+ + Nicotinamide adenine dinucleotide + Diphosphate  (cytosol)
   Genes: WP_015415367.1

2. Nicotinamide ribonucleotide phosphohydrolase (NMNHYD), EC 3.1.3.5
   H2O + NMN -> Phosphate + N Ribosylnicotinamide C11H15N2O5  (cytosol)
   Genes: WP_015413780.1

3. Purine nucleoside phosphorylase (PNP), EC 2.4.2.1
   Phosphate + N Ribosylnicotinamide C11H15N2O5 <-> H+ + Nicotinamide + Alpha-D-Ribose 1-phosphate  (cytosol)
   Genes: WP_015413555.1

4. Nucleotide phosphatase (NP1), EC 2.4.2.1
   H+ + Nicotinate + Alpha-D-Ribose 1-phosphate -> Phosphate + Nicotinate D-ribonucleoside  (cytosol)
   Genes: WP_015413555.1

5. Nicotinate D-ribonucleotide synthase (ATP) (NICRNS), EC 2.7.1.173
   ATP + Nicotinate D-ribonucleoside -> ADP + H+ + Nicotinate D-ribonucleotide  (cytosol)

6. 5'-nucleotidase (NT5C), EC 3.1.3.5
   H2O + Nicotinate D-ribonucleotide -> Phosphate + Nicotinate D-ribonucleoside  (cytosol)
   Genes: WP_015413780.1

Genes: WP_015415367.1, WP_015413780.1, WP_015413555.1